Pectin degradation in Aspergillus puulaauensis

Class: Glycan metabolism. Proteins placed by automatic annotation (unreviewed entries).

Sub-pathway: 2-dehydro-3-deoxy-D-gluconate from pectin
Step 1 of 5: pectinesterase (EC 3.1.1.11). Genes: APUU_20162S (A0A7R7XE97)
  [(1->4)-alpha-D-galacturonosyl methyl ester](n) + n H2O = [(1->4)-alpha-D-galacturonosyl](n) + n methanol + n H(+) [RHEA:22380]

Not placed at a step:
Other members. Genes: APUU_31007A (A0A7R8ALJ2)
